A KEGG organism pathway
Organism: Idiomarina loihiensis GSL 199 (Prokaryotes > Bacteria > other Gammaproteobacteria > Idiomarina)
Derived from the reference map by orthology, which does not show that the pathway is active here.

Reactions
L-Arginine <=> D-Arginine (R00567, EC 5.1.1.10). Catalysed by amino-acid racemase: K734_08950.
L-Alanine <=> D-Alanine (R00401, EC 5.1.1.1). Catalysed by alanine racemase: K734_00200.
D-Alanine => D-Alanyl-D-alanine. ATP + 2 D-Alanine <=> ADP + Orthophosphate + D-Alanyl-D-alanine (R01150, EC 6.3.2.4). Catalysed by D-alanine-D-alanine ligase: K734_02195.
L-Glutamine <=> D-Glutamine (R00579, EC 5.1.1.10). Catalysed by amino-acid racemase: K734_08950.
D-Glutamine => D-Glutamate. D-Glutamine + H2O <=> D-Glutamate + Ammonia (R01579, EC 3.5.1.2). Catalysed by glutaminase: K734_01765.
D-Glutamate => UDP-N-acetylmuramoyl-L-alanyl-D-glutamate. ATP + UDP-N-acetylmuramoyl-L-alanine + D-Glutamate <=> ADP + Orthophosphate + UDP-N-acetylmuramoyl-L-alanyl-D-glutamate (R02783, EC 6.3.2.9). Catalysed by UDP-N-acetylmuramoylalanine--D-glutamate ligase: K734_02175.
L-Glutamate <=> D-Glutamate (R00260, EC 5.1.1.3). Catalysed by glutamate racemase: K734_02990.
L-Serine <=> D-Serine (R00589, EC 5.1.1.10). Catalysed by amino-acid racemase: K734_08950.
L-Ornithine <=> D-Ornithine (R00672, EC 5.1.1.10). Catalysed by amino-acid racemase: K734_08950.
L-Cysteine <=> D-Cysteine (R00903, EC 5.1.1.10). Catalysed by amino-acid racemase: K734_08950.
LL-2,6-Diaminoheptanedioate <=> meso-2,6-Diaminoheptanedioate (R02735, EC 5.1.1.7). Catalysed by diaminopimelate epimerase: dapF (K734_12855).
meso-2,6-Diaminoheptanedioate => L-Lysine. meso-2,6-Diaminoheptanedioate <=> L-Lysine + CO2 (R00451, EC 4.1.1.20). Catalysed by diaminopimelate decarboxylase: K734_12860.
L-Lysine <=> D-Lysine (R00460, EC 5.1.1.10). Catalysed by amino-acid racemase: K734_08950.

Compounds on the reference map, across all species
Pyruvate; L-Glutamate; 2-Oxoglutarate; Oxaloacetate; Glycine; L-Alanine; L-Lysine; L-Aspartate; L-Arginine; L-Glutamine; L-Serine; L-Methionine; L-Ornithine; L-Phenylalanine; Acetaldehyde; L-Cysteine; D-Alanine; Putrescine; L-Histidine; L-Proline; Phenylpyruvate; L-Threonine; D-Glutamate; D-Aspartate; 5-Aminopentanoate; 2,5-Dioxopentanoate; D-Ornithine; N-Acetyl-L-glutamate; LL-2,6-Diaminoheptanedioate; meso-2,6-Diaminoheptanedioate; UDP-N-acetylmuramoyl-L-alanyl-D-glutamate; D-Lysine; D-Serine; D-Proline; D-Arginine; D-Cysteine; D-Glutamine; D-Threonine; D-Methionine; D-Alanyl-D-alanine; 5-Amino-2-oxopentanoic acid; Hydroxyproline; 4-Methylthio-2-oxobutanoic acid; Bacitracin; Cadaverine; D-Lombricine; 5-Oxo-D-proline; D-Phenylalanine; N-Phospho-D-lombricine; 6-Amino-2-oxohexanoate; 2-Amino-4-oxopentanoic acid; cis-4-Hydroxy-D-proline; 1-Pyrroline-2-carboxylate; 5-Guanidino-2-oxopentanoate; 5-D-Glutamyl-D-glutamyl-peptide; (2R,4S)-2,4-Diaminopentanoate; O-D-Alanyl-poly(ribitol phosphate); 1-Pyrroline-4-hydroxy-2-carboxylate; D-Alanyl-alanyl-poly(glycerolphosphate); (2R,5S)-2,5-Diaminohexanoate; N-Acetyl-D-phenylalanine; 2-Amino-5-oxohexanoate; Linatine; 2-Oxo-4-hydroxy-5-aminovalerate; Pyrrole-2-carboxylate; D-Histidine; Staphylopine; (2S)-2-Amino-4-{[(1R)-1-carboxy-2-(1H-imidazol-4-yl)ethyl]amino}butanoate; N-Acetyl-D-glutamate

This pathway is D-Amino acid metabolism - Idiomarina loihiensis GSL 199.
KEGG pathway ili00470
Class: Metabolism > Metabolism of other amino acids

Related pathways
Glycolysis / Gluconeogenesis; Citrate cycle (TCA cycle); Alanine, aspartate and glutamate metabolism; Glycine, serine and threonine metabolism; Cysteine and methionine metabolism; Lysine biosynthesis; Lysine degradation; Arginine and proline metabolism; Histidine metabolism; Phenylalanine metabolism; Peptidoglycan biosynthesis; Pyruvate metabolism
